Organism: Cenchrus purpureus
Source: MapMan bin assignment (PLAZA 5.0)

Small subunit (4):
GWHGAORA012963, GWHGAORA012443, GWHGAORA036262, GWHGAORA035965

Large subunit (7):
GWHGAORA023225, GWHGAORA023808, GWHGAORA030661, GWHGAORA045734, GWHGAORA045762, GWHGAORA059239, GWHGAORA061483

MapMan bin: RNA biosynthesis > RNA polymerase III-dependent transcription > TFIIIf transcription factor heterodimer
Identifier: 15.4.6
Parent bin: RNA biosynthesis > RNA polymerase III-dependent transcription
Child terms with annotated genes: RNA biosynthesis > RNA polymerase III-dependent transcription > TFIIIf transcription factor heterodimer > small subunit (4); RNA biosynthesis > RNA polymerase III-dependent transcription > TFIIIf transcription factor heterodimer > large subunit (7)
